Thiamine biosynthesis in Roseinatronobacter S2

Genome GCF_029581395.1 (Alphaproteobacteria); 6 of 11 orthologous groups present.

- ThiC, 4-amino-2-methyl-5-hydroxymethylpyrimidine (HMP) synthase ThiC (COG0422; EC 4.1.99.17): P8S53_RS19780 (WP_277807365.1, 602 aa)
  5-amino-1-(5-phospho-beta-D-ribosyl)imidazole + S-adenosyl-L-methionine = 4-amino-2-methyl-5-(phosphooxymethyl)pyrimidine + CO + 5'-deoxyadenosine + formate + L-methionine + 3 H(+)
- ThiD, Hydroxymethylpyrimidine/phosphomethylpyrimidine kinase (COG0351; EC 2.7.1.49;EC 2.7.4.7): P8S53_RS04490 (WP_277805966.1, 267 aa)
  4-amino-5-hydroxymethyl-2-methylpyrimidine + ATP = 4-amino-2-methyl-5-(phosphooxymethyl)pyrimidine + ADP + H(+); 4-amino-2-methyl-5-(phosphooxymethyl)pyrimidine + ATP = 4-amino-2-methyl-5-(diphosphooxymethyl)pyrimidine + ADP
- ThiS, Sulfur carrier protein ThiS (COG2104): P8S53_RS04500 (WP_277805968.1, 65 aa)
- ThiE, Thiamine monophosphate synthase (COG0352; EC 2.5.1.3): P8S53_RS02100 (WP_277805519.1, 205 aa), P8S53_RS04510 (WP_277805969.1, 198 aa)
  (1) 2-[(2R,5Z)-2-carboxy-4-methylthiazol-5(2H)-ylidene]ethyl phosphate + 4-amino-2-methyl-5-(diphosphooxymethyl)pyrimidine + 2 H(+) = thiamine phosphate + CO2 + diphosphate. (2) 2-(2-carboxy-4-methylthiazol-5-yl)ethyl phosphate + 4-amino-2-methyl-5-(diphosphooxymethyl)pyrimidine + 2 H(+) = thiamine phosphate + CO2 + diphosphate. (3) 4-methyl-5-(2-phosphooxyethyl)-thiazole + 4-amino-2-methyl-5-(diphosphooxymethyl)pyrimidine + H(+) = thiamine phosphate + diphosphate
- ThiG, Thiazole synthase ThiGH, ThiG subunit (COG2022; EC 2.8.1.10): P8S53_RS04505 (WP_277806678.1, 253 aa)
  [ThiS sulfur-carrier protein]-C-terminal-Gly-aminoethanethioate + 2-iminoacetate + 1-deoxy-D-xylulose 5-phosphate = [ThiS sulfur-carrier protein]-C-terminal Gly-Gly + 2-[(2R,5Z)-2-carboxy-4-methylthiazol-5(2H)-ylidene]ethyl phosphate + 2 H2O + H(+)
- ThiN, Thiamine pyrophosphokinase (COG1564; EC 2.7.6.2): P8S53_RS03255 (WP_277805734.1, 224 aa)
  thiamine + ATP = thiamine diphosphate + AMP + H(+)
Not found in this genome: ThiI (COG0301), ThiH (COG1060), ThiL (COG0611), ThiM (COG2145), ThiR (COG1992)
